Thymidylate biosynthesis in Agreia COWG

Genome GCF_904528075.1 (Actinomycetota); 4 of 7 orthologous groups present.

- Dcd, dCTP deaminase (COG0717; EC 3.5.4.13): AGREI_RS13525 (WP_202564244.1, 194 aa)
  dCTP + H2O + H(+) = dUTP + NH4(+)
- Dut, dUTP pyrophosphatase (dUTPase) (COG0756; EC 3.6.1.23): AGREI_RS07860 (WP_202567126.1, 159 aa)
  dUTP + H2O = dUMP + diphosphate + H(+)
- ThyA, Thymidylate synthase (COG0207; EC 2.1.1.45): AGREI_RS03245 (WP_202566100.1, 269 aa)
  dUMP + (6R)-5,10-methylene-5,6,7,8-tetrahydrofolate = 7,8-dihydrofolate + dTMP
- Tmk, Thymidylate kinase (COG0125; EC 2.7.4.9): AGREI_RS03545 (WP_202566153.1, 218 aa)
  dTMP + ATP = dTDP + ADP
Not found in this genome: NrdD (COG1328), Dut2 (COG4508), ThyX (COG1351)
